Malonyl-CoA biosynthesis in Millerozyma farinosa CBS 7064

Class: Lipid metabolism. Proteins placed by automatic annotation (unreviewed entries).

Sub-pathway: malonyl-CoA from acetyl-CoA
Step 1 of 1: biotin carboxylase (EC 6.3.4.14); acetyl-CoA carboxylase (EC 6.4.1.2). Genes: Piso0_005255 (GNLVRS01_PISO0N11123g, G8Y1P2), Piso0_005255 (GNLVRS01_PISO0M10814g, G8Y4L9)
  N(6)-biotinyl-L-lysyl-[protein] + hydrogencarbonate + ATP = N(6)-carboxybiotinyl-L-lysyl-[protein] + ADP + phosphate + H(+) [RHEA:13501]
  hydrogencarbonate + acetyl-CoA + ATP = malonyl-CoA + ADP + phosphate + H(+) [RHEA:11308]
